ADP-L-glycero-beta-D-manno-heptose biosynthesis in Rudanella paleaurantiibacter

Class: Nucleotide-sugar biosynthesis. Proteins placed by automatic annotation (unreviewed entries).

Sub-pathway: ADP-L-glycero-beta-D-manno-heptose from D-glycero-beta-D-manno-heptose 7-phosphate
Step 4 of 4: ADP-glyceromanno-heptose 6-epimerase (EC 5.1.3.20). Genes: rfaD (F5984_18745, A0A7J5TVU6)
  ADP-D-glycero-beta-D-manno-heptose = ADP-L-glycero-beta-D-manno-heptose [RHEA:17577]
